Carbapenem biosynthesis - Aerococcus urinaehominis
KEGG pathway auh00332
Organism: Aerococcus urinaehominis (Prokaryotes > Bacteria > Bacilli > Aerococcus)
Derived from the reference map by orthology, which does not show that the pathway is active here.
Class: Metabolism > Biosynthesis of other secondary metabolites

Carbapenems are broad-spectrum beta-lactam antibiotics, which are often considered as the antibiotics of last resort. A naturally occurring carbapenem, thienamycin, was first discovered in Streptomyces cattleya. This diagram shows how a simple carbapenem, carbapenem-3-carboxylate, is synthesized from malonyl-CoA and pyrroline-5-carboxylate. For structurally complex carbapenems, such as thienamycin, olivanic acid, epi-thienamycin and carbapenems of the OA-6129 group, uncertainty remains about the mechanism and timing for the inversion of the C-5 carbapenam bridgehead, the desaturation of the C-2/C-3 bond and the attachment of the C-2 and C-6 side chains.

Reactions:
* L-Glutamate => L-Glutamyl 5-phosphate. ATP + L-Glutamate <=> ADP + L-Glutamyl 5-phosphate (R00239, EC 2.7.2.11). Catalysed by glutamate 5-kinase: AWM75_03145.
* L-Glutamyl 5-phosphate => L-Glutamate 5-semialdehyde. L-Glutamate 5-semialdehyde + Orthophosphate + NADP+ <=> L-Glutamyl 5-phosphate + NADPH + H+ (R03313, EC 1.2.1.41). Catalysed by glutamate-5-semialdehyde dehydrogenase: proA (AWM75_03150).
